GPECTOR_10g1002 targets
Gonium pectorale, PlantRegMap

Method: promoter scan with the factor's binding motif, no further support

Genes with the motif in their promoter (142):
GPECTOR_101g38, GPECTOR_106g125, GPECTOR_10g902, GPECTOR_10g933, GPECTOR_11g104, GPECTOR_11g316, GPECTOR_11g40, GPECTOR_11g97, GPECTOR_11g98, GPECTOR_122g449, GPECTOR_12g453, GPECTOR_12g605, GPECTOR_135g626, GPECTOR_13g621, GPECTOR_13g861, GPECTOR_141g700, GPECTOR_142g703, GPECTOR_14g16, GPECTOR_14g169, GPECTOR_14g61, GPECTOR_15g408, GPECTOR_161g129, GPECTOR_16g564, GPECTOR_16g566, GPECTOR_16g687,
GPECTOR_17g801, GPECTOR_17g810, GPECTOR_17g833, GPECTOR_17g853, GPECTOR_180g251, GPECTOR_18g120, GPECTOR_18g96, GPECTOR_18g98, GPECTOR_1958g999, GPECTOR_19g226, GPECTOR_19g317, GPECTOR_19g347, GPECTOR_1g163, GPECTOR_1g240, GPECTOR_1g241, GPECTOR_1g45, GPECTOR_1g624, GPECTOR_1g625, GPECTOR_1g859, GPECTOR_1g878, GPECTOR_20g547, GPECTOR_21g620, GPECTOR_23g162, GPECTOR_240g575, GPECTOR_242g584,
GPECTOR_256g645, GPECTOR_26g501, GPECTOR_26g590, GPECTOR_26g595, GPECTOR_28g754, GPECTOR_2g1030, GPECTOR_2g1148, GPECTOR_2g1149, GPECTOR_2g1353, GPECTOR_2g1446, GPECTOR_2g1483, GPECTOR_314g8, GPECTOR_32g429, GPECTOR_33g600, GPECTOR_35g847, GPECTOR_35g915, GPECTOR_35g916, GPECTOR_36g17, GPECTOR_36g18, GPECTOR_37g139, GPECTOR_37g188, GPECTOR_38g362, GPECTOR_395g218, GPECTOR_39g487, GPECTOR_3g13,
GPECTOR_3g271, GPECTOR_3g272, GPECTOR_3g273, GPECTOR_3g77, GPECTOR_3g78, GPECTOR_40g586, GPECTOR_40g587, GPECTOR_41g618, GPECTOR_423g286, GPECTOR_45g115, GPECTOR_45g120, GPECTOR_46g233, GPECTOR_47g349, GPECTOR_488g435, GPECTOR_4g1012, GPECTOR_4g614, GPECTOR_4g615, GPECTOR_4g635, GPECTOR_4g636, GPECTOR_4g796, GPECTOR_51g722, GPECTOR_51g730, GPECTOR_52g40, GPECTOR_52g73, GPECTOR_53g134,
GPECTOR_56g371, GPECTOR_57g458, GPECTOR_5g116, GPECTOR_5g117, GPECTOR_5g398, GPECTOR_5g406, GPECTOR_5g410, GPECTOR_5g455, GPECTOR_5g75, GPECTOR_61g827, GPECTOR_61g863, GPECTOR_63g14, GPECTOR_64g142, GPECTOR_64g85, GPECTOR_65g165, GPECTOR_66g229, GPECTOR_66g263, GPECTOR_69g405, GPECTOR_69g451, GPECTOR_6g508, GPECTOR_6g509, GPECTOR_6g521, GPECTOR_6g524, GPECTOR_6g661, GPECTOR_6g815,
GPECTOR_70g481, GPECTOR_76g795, GPECTOR_7g1329, GPECTOR_80g171, GPECTOR_83g296, GPECTOR_83g303, GPECTOR_86g374, GPECTOR_8g13, GPECTOR_8g14, GPECTOR_8g40, GPECTOR_92g586, GPECTOR_94g662, GPECTOR_94g663, GPECTOR_97g748, GPECTOR_9g471, GPECTOR_9g562, GPECTOR_9g693
